One subsystem of EMBL GEMs Sulfitobacter noctilucae NB 68, a genome-scale metabolic model of Sulfitobacter noctilucae NB 68: 3 reactions and 2 genes.
The model file names no subsystems; reactions are grouped by the subsystem or pathway that their identifiers have in BiGG, VMH, KEGG or MetaCyc, so a group may be only a fragment of its pathway.

1. B-ketoacyl synthetase (octadecanoate), EC 2.3.1.41
   Acetyl-CoA + 23 H+ + 8 Malonyl-CoA + 16 Nicotinamide adenine dinucleotide phosphate - reduced -> 8 CO2 + 9 Coenzyme A + 7 H2O + 16 Nicotinamide adenine dinucleotide phosphate + Octadecanoate (n-C18:0)  (cytosol)
   Genes: WP_025052990.1 and WP_025053178.1

2. B-ketoacyl synthetase (n-C18:1)
   Acetyl-CoA + 22 H+ + 8 Malonyl-CoA + 15 Nicotinamide adenine dinucleotide phosphate - reduced -> 8 CO2 + 9 Coenzyme A + 7 H2O + 15 Nicotinamide adenine dinucleotide phosphate + Octadecenoate (n-C18:1)  (cytosol)
   Genes: WP_025052990.1 and WP_025053178.1

3. B-ketoacyl synthetase (n-C16:1)
   Acetyl-CoA + 19 H+ + 7 Malonyl-CoA + 13 Nicotinamide adenine dinucleotide phosphate - reduced -> 7 CO2 + 8 Coenzyme A + 6 H2O + Hexadecenoate (n-C16:1) + 13 Nicotinamide adenine dinucleotide phosphate  (cytosol)
   Genes: WP_025052990.1 and WP_025053178.1

Subsystem: Fatty acid synthesis